CDP-diacylglycerol biosynthesis in Amazonocrinis nigriterrae CENA67

Class: Phospholipid metabolism. Proteins placed by automatic annotation (unreviewed entries).

Sub-pathway: CDP-diacylglycerol from sn-glycerol 3-phosphate
Step 3 of 3: phosphatidate cytidylyltransferase (EC 2.7.7.41). Genes: I8748_18945 (A0A8J7HXJ3)
  a 1,2-diacyl-sn-glycero-3-phosphate + CTP + H(+) = a CDP-1,2-diacyl-sn-glycerol + diphosphate [RHEA:16229]
